# Efcab11
Organism: Mus musculus (translated from human by orthology)
Evidence: text mining, prediction, high-throughput screens or automatic expansion of pathway diagrams; not curated as such by hand
Identifier: Q9D0E5
Protein name: EF-hand calcium-binding domain-containing protein 11

Text-mined or predicted regulation:
Transcription factors without a cited paper, each regulates transcription of Efcab11: Cebpa, Ctcf, Egr1, Fos, Gata2, Gata3, Hnf4a, Stat1, Tfap2c [PAZAR, DoRothEA confidence D]; E2f1 [ARACNe-GTEx, PAZAR, DoRothEA confidence D]; Ets1 [HOCOMOCO, PAZAR, DoRothEA confidence C]; Foxa1 [ENCODE-proximal, PAZAR, DoRothEA confidence D]; Foxj2 [ReMap, DoRothEA confidence D]